Organism: Oryza brachyantha
Source: MapMan bin assignment (PLAZA 5.0)

Synthetase (3):
OB0093G10010, OB0093G10030, OB05G14020

Bifunctional synthetase and hydrolase (3):
- OB07G27480
- OB08G24410
- LOC102702684 (probable GTP diphosphokinase RSH3, chloroplastic)

Hydrolase (1):
- LOC102718165 (putative GTP diphosphokinase RSH1, chloroplastic)

MapMan bin: Multi-process regulation > ppGpp (hyperphosphorylated guanylate) signalling
Identifier: 27.13
Parent bin: Multi-process regulation
Child terms with annotated genes: Multi-process regulation > ppGpp (hyperphosphorylated guanylate) signalling > ppGpp synthetase (CRSH) (3); Multi-process regulation > ppGpp (hyperphosphorylated guanylate) signalling > bifunctional ppGpp synthetase and hydrolase (RSH) (3); Multi-process regulation > ppGpp (hyperphosphorylated guanylate) signalling > ppGpp hydrolase (RSH1) (1)
